EMBL GEMs Flavobacterium noncentrifugens CGMCC 1 10076: Nucleotide Metabolism
Organism: Flavobacterium noncentrifugens CGMCC 1 10076
3 reactions and 3 genes.
The model file names no subsystems; reactions are grouped by the subsystem or pathway that their identifiers have in BiGG, VMH, KEGG or MetaCyc, so a group may be only a fragment of its pathway.

- AMP + Inorganic triphosphate <=> ADP + Diphosphate in the cytosol. Adenylate kinase (Inorganic triphosphate) (EC 2.7.4.3), encoded by WP_091392665.1.
- CMP + H+ + H2O => Ammonium + UMP in the cytosol. CMP deaminase (EC 3.5.4.12), encoded by WP_091391638.1.
- ATP + Ammonium + UTP => ADP + CTP + 2 H+ + Phosphate in the cytosol. CTP synthase  NH3 (EC 6.3.4.2), encoded by WP_091396139.1.